proanthocyanidins biosynthesis from flavanols

Organism: Beta vulgaris subsp. vulgaris
Source: SugarbeetCyc enzyme list, placed on PMN pathways by enzyme name (computationally predicted pathway/genome database)

Identifier: PWY-641
Pathway class: Proanthocyanidin Biosynthesis
Linked pathways: an anthocyanidin -> anthocyanin biosynthesis; (2R,3S,4S)-leucocyanidin -> leucopelargonidin and leucocyanidin biosynthesis; (2R,3S,4S)-leucopelargonidin -> leucopelargonidin and leucocyanidin biosynthesis
Evidence in the reference record: experimental
References: PMID 12376625, 12368498, 11549766, 11283341

Summary (from the reference record of this pathway):
Proanthocyanin biosynthesis occurs in Arabidopsis mainly in the seed coat. Proanthocyanidin is a condensed tannin, or polymeric flavonol.

Reactions in order:
1. a (2R,3S,4S)-leucoanthocyanidin + 2-oxoglutarate + dioxygen => a (4S)- 2,3-dehydroflavan-3,4-diol + succinate + CO2 + H2O (EC 1.14.20.4; RXN-18348)
   enzyme: anthocyanidin synthase, encoded by BV7_158830_ADWA, BV7_158870_HITE, BV7_158880_UJWH, BV5_101480_IMZU, BV5_104690_MRAO
2. a (4S)- 2,3-dehydroflavan-3,4-diol + H+ => an anthocyanidin with a 3-hydroxy group + H2O (RXN-18349; spontaneous)
3. an anthocyanidin with a 3-hydroxy group + 2 NAD(P)H + H+ => a (2R,3R)-flavan-3-ol + 2 NAD(P)+ (EC 1.3.1.77; RXN-10693)
   enzyme: anthocyanidin reductase, encoded by BV8_201960_MIFQ
4. a (2R,3R)-flavan-3-ol + UDP-α-D-glucose => a (2R,3R)-flavan-3-ol-3'-O-glucoside + UDP + H+ (EC 2.4.1; RXN-17698)
   no enzyme is linked to this step in the database
5. a (2R,3S,4S)-leucoanthocyanidin + NADPH + H+ => a (2R,3S)-flavan-3-ol + NADP+ + H2O (EC 1.17.1.3; RXN-10692)
   enzyme: leucoanthocyanidin reductase, encoded by BV5_126130_MAYI
6. a (2R,3S)-flavan-3-ol + UDP-α-D-glucose => a (2R,3S)-flavan-3-ol-3'-O-glucoside + UDP + H+ (EC 2.4.1; RXN-17699)
   no enzyme is linked to this step in the database
7. a (2R,3R)-flavan-3-ol-3'-O-glucoside + a (2R,3S)-flavan-3-ol-3'-O-glucoside + dioxygen => a proanthocyanidin + 2 H2O + 2 β-D-glucopyranose (RXN-10691)
   no enzyme is linked to this step in the database
   follows step 4

Genes (7): BV7_158830_ADWA, BV7_158870_HITE, BV7_158880_UJWH, BV5_101480_IMZU, BV5_104690_MRAO, BV8_201960_MIFQ, BV5_126130_MAYI
